A KEGG organism pathway
Organism: Microbacterium arborescens (Prokaryotes > Bacteria > Actinomycetota > Microbacterium)
The steps and any description are KEGG's general ones. This genome's genes are matched to them by orthology.

Reaction sequence 1 (genes listed for only part of it)
1. 3,4-Dihydroxyphenylacetate <=> 2-Hydroxy-5-carboxymethylmuconate semialdehyde. Reaction R03303. No gene is listed for this step.
2. 2-Hydroxy-5-carboxymethylmuconate semialdehyde <=> 5-Carboxymethyl-2-hydroxymuconate. 2-Hydroxy-5-carboxymethylmuconate semialdehyde + NAD+ + H2O <=> 5-Carboxymethyl-2-hydroxymuconate + NADH + H+ (R04418, EC 1.2.1.60). Catalysed by 5-carboxymethyl-2-hydroxymuconic-semialdehyde dehydrogenase: hpaE (QUC20_03085).
3. 5-Carboxymethyl-2-hydroxymuconate => 5-Carboxy-2-oxohept-3-enedioate. Reaction R04379. No gene is listed for this step.
4. 5-Carboxy-2-oxohept-3-enedioate => 2-Hydroxyhepta-2,4-dienedioate. 5-Carboxy-2-oxohept-3-enedioate <=> 2-Hydroxyhepta-2,4-dienedioate + CO2 (R04380, EC 4.1.1.68). Catalysed by 5-oxopent-3-ene-1,2,5-tricarboxylate decarboxylase / 2-hydroxyhepta-2,4-diene-1,7-dioate isomerase: QUC20_03095.
5. 2-Hydroxyhepta-2,4-dienedioate <=> 2-Oxohept-3-enedioate. 2-Oxohept-3-enedioate <=> 2-Hydroxyhepta-2,4-dienedioate (R04134, EC 5.3.3.-). Catalysed by 5-oxopent-3-ene-1,2,5-tricarboxylate decarboxylase / 2-hydroxyhepta-2,4-diene-1,7-dioate isomerase: QUC20_03095.

Further reactions
* L-Tyrosine <=> 3-(4-Hydroxyphenyl)pyruvate. L-Tyrosine + 2-Oxoglutarate <=> 3-(4-Hydroxyphenyl)pyruvate + L-Glutamate (R00734, EC 2.6.1.1, 2.6.1.9). Catalysed by aspartate aminotransferase: QUC20_03990; histidinol-phosphate aminotransferase: QUC20_05045, QUC20_15420.
* 4-Hydroxyphenylacetaldehyde => 4-Hydroxyphenylethanol. 4-Hydroxyphenylethanol + NAD+ <=> 4-Hydroxyphenylacetaldehyde + NADH + H+ (R04304, EC 1.1.1.90). Catalysed by aryl-alcohol dehydrogenase: QUC20_11190.
* 2-Hydroxyhepta-2,4-dienedioate => 2,4-Dihydroxyhept-2-enedioate. 2-Hydroxyhepta-2,4-dienedioate + H2O <=> 2,4-Dihydroxyhept-2-enedioate (R06897, EC 4.2.1.-). Catalysed by 2-oxo-hept-3-ene-1,7-dioate hydratase: QUC20_03075.
* 2,4-Dihydroxyhept-2-enedioate => Succinate semialdehyde. Succinate semialdehyde + Pyruvate <=> 2,4-Dihydroxyhept-2-enedioate (R01647, EC 4.1.2.52). Catalysed by 4-hydroxy-2-oxoheptanedioate aldolase: QUC20_03070.
* Succinate semialdehyde => Succinate. Succinate semialdehyde + NAD+ + H2O <=> Succinate + NADH + H+ (R00713, EC 1.2.1.16). Catalysed by succinate-semialdehyde dehydrogenase / glutarate-semialdehyde dehydrogenase: QUC20_04100, QUC20_04105.
* Succinate semialdehyde => Succinate. Succinate semialdehyde + NADP+ + H2O <=> Succinate + NADPH + H+ (R00714, EC 1.2.1.16, 1.2.1.79). Catalysed by succinate-semialdehyde dehydrogenase / glutarate-semialdehyde dehydrogenase: QUC20_04100, QUC20_04105.
* 2-Oxohept-3-enedioate => 2,4-Dihydroxyhept-2-enedioate. 2-Oxohept-3-enedioate + H2O <=> 2,4-Dihydroxyhept-2-enedioate (R04132, EC 4.2.1.-). Catalysed by 2-oxo-hept-3-ene-1,7-dioate hydratase: QUC20_03075.
* 3,4-Dihydroxyphenylethyleneglycol <=> 3,4-Dihydroxymandelaldehyde. 3,4-Dihydroxyphenylethyleneglycol + NAD+ <=> 3,4-Dihydroxymandelaldehyde + NADH + H+ (R04880, EC 1.1.1.1). Catalysed by acetaldehyde dehydrogenase / alcohol dehydrogenase: adhE (QUC20_05665).

The pathway described above: Tyrosine metabolism - Microbacterium arborescens
KEGG pathway mark00350
Class: Metabolism > Amino acid metabolism
